CMP-3-deoxy-D-manno-octulosonate biosynthesis in Grimontia celer

Class: Nucleotide-sugar biosynthesis. Proteins placed by automatic annotation (unreviewed entries).

Sub-pathway: CMP-3-deoxy-D-manno-octulosonate from 3-deoxy-D-manno-octulosonate and CTP
Step 1 of 1: 3-deoxy-manno-octulosonate cytidylyltransferase (EC 2.7.7.38). Genes: kdsB (GCE9029_00869, A0A128EWD5)
  3-deoxy-alpha-D-manno-oct-2-ulosonate + CTP = CMP-3-deoxy-beta-D-manno-octulosonate + diphosphate [RHEA:23448]
